One subsystem of EMBL GEMs Chitinophaga niabensis DSM 24787, a genome-scale metabolic model of Chitinophaga niabensis DSM 24787: 9 reactions and 9 genes.
The model file names no subsystems; reactions are grouped by the subsystem or pathway that their identifiers have in BiGG, VMH, KEGG or MetaCyc, so a group may be only a fragment of its pathway.

1. Agmatine deaminase, EC 3.5.3.12
   Agmatine + H2O => H+ + Ammonium + N-Carbamoylputrescine  (cytosol)
   Genes: WP_074237145.1

2. N-carbamoylputrescine amidohydrolase
   2 H+ + 2 H2O + N-Carbamoylputrescine => Bicarbonate + Ammonium + Putrescine  (cytosol)
   Genes: WP_074240358.1

3. Allantoinase, EC 3.5.2.5
   Allantoin + H2O => Allantoate + H+  (cytosol)
   Genes: WP_074241657.1 or WP_074242391.1 or WP_074243236.1

4. GLYCL 2, EC 2.1.2.10
   CO2 + 5,10-Methylenetetrahydrofolate + NADH + Ammonium => Glycine + NAD+ + 5,6,7,8-Tetrahydrofolate  (cytosol)
   Genes: WP_074241640.1

5. Carboxylic acid dissociation
   CO2 + H2O <=> Carbonic acid  (cytosol)
   Genes: WP_074241600.1 or WP_074243125.1

6. Ferredoxin-nitrate reductase, EC 1.7.7.2
   2 H+ + Nitrate + 2 Reduced ferredoxin => H2O + Nitrite + 2 Oxidized ferredoxin  (cytosol)
   Genes: WP_074239635.1

7. Nitrate reductase (Ubiquinol-8)
   Ubiquinol-8 [cytosol] + Nitrate [periplasm] => Ubiquinone-8 [cytosol] + H2O [periplasm] + Nitrite [periplasm]

8. Nitrite Reductase (Ubiquinole-8, periplasm)
   3 Ubiquinol-8 [cytosol] + 2 H+ [periplasm] + Nitrite [periplasm] => 3 Ubiquinone-8 [cytosol] + 2 H2O [periplasm] + Ammonium [periplasm]

9. Ureidoglycolate hydrolase, EC 3.5.3.19
   2 H+ + H2O + (-)-Ureidoglycolate => CO2 + Glyoxylate + 2 Ammonium  (cytosol)

Genes: WP_074237145.1, WP_074241657.1, WP_074242391.1, WP_074243236.1, WP_074240358.1, WP_074241640.1, WP_074241600.1, WP_074243125.1, WP_074239635.1

Subsystem: Nitrogen metabolism